Phenylalanine metabolism in unclassified Oscillibacter (metagenomic species pangenome msp_0640)
Subsystem of Gut microbiome atlas model msp_0640, a genome-scale metabolic model of unclassified Oscillibacter (metagenomic species pangenome msp_0640). It holds 7 reactions.
The model file names no subsystems; reactions are grouped by the subsystem or pathway that their identifiers have in BiGG, VMH, KEGG or MetaCyc, so a group may be only a fragment of its pathway.

- 2-Oxoglutarate + L-Phenylalanine <=> L-Glutamate + Phenylpyruvate in the cytosol. L-Phenylalanine:2-oxoglutarate aminotransferase (EC 2.6.1.1, 2.6.1.1, 2.6.1.9, 2.6.1.5, 2.6.1.57, 2.6.1.58, 2.6.1.9), no gene assigned.
- Pyruvate + Acetaldehyde <=> 4-Hydroxy-2-oxovalerate in the cytosol. 4-hydroxy-2-oxopentanoate pyruvate-lyase (EC 4.1.3.39), no gene assigned.
- H2O + Hippurate <=> Glycine + Benzoate in the cytosol. N-Benzoylglycine amidohydrolase (EC 3.5.1.32), no gene assigned.
- NADH + H+ + (E)-Cinnamate => NAD + Phenylpropanoate in the cytosol. Phenylpropanoate:NAD+ delta2-oxidoreductase (EC 1.3.1.31), no gene assigned.
- H2O + H+ + 2-Phenylacetamide <=> NH3 + PACT in the cytosol. 2-phenylacetamide amidohydrolase (EC 3.5.1.4), no gene assigned.
- NADH + H+ + 3-Oxoadipyl-CoA => NAD + (3S)-3-Hydroxyadipyl-CoA in the cytosol. (S)-3-hydroxyacyl-CoA:NAD+ oxidoreductase (EC 1.1.1.35), no gene assigned.
- H2O + 5-Carboxy-2-pentenoyl-CoA => (3S)-3-Hydroxyadipyl-CoA in the cytosol. (3S)-3-hydroxyacyl-CoA hydro-lyase (EC 4.2.1.17), no gene assigned.